Exchange and demand reactions in unclassified Faecalibacterium (metagenomic species pangenome msp_0879)
Subsystem of Gut microbiome atlas model msp_0879, a genome-scale metabolic model of unclassified Faecalibacterium (metagenomic species pangenome msp_0879). It holds 125 reactions.

Boundary reactions, boundary, both ways: Cl-; Cu2+; Mg; Ca2+; H2O; H2; Fe2+; fe3; L-Alanine; L-Arginine; L-Asparagine; L-Aspartate; L-Cysteine; L-Glutamate; L-Glutamine; L-Histidine; L-Isoleucine; L-Leucine; L-Lysine; L-Methionine; L-Phenylalanine; L-Threonine; L-Tryptophan; L-Tyrosine; L-Valine; Glycine; L-Proline; Mn2+; Co2+; Folate; H+; Zn2+; L-Serine.
Boundary reactions, boundary, enters the system: Sulfate; Phosphate; D-Glucose; Adenosine; AMP; Deoxyadenosine; Deoxycytidine; D-Ribose; Heme; HYXN; Inosine; LACT; Maltose; Niacin; Pyridoxal; Riboflavin; Sucrose; Thyminose; Uracil; Uridine; PAN; D-Fructose; beta D-Galactose; Starch.
Boundary reactions, boundary, closed by default: NH3; O2; Amylotriose; BIOT; Cytidine; Cytosine; D-Alanine; Deoxyguanosine; Deoxyinosine; Deoxyuridine; D-Serine; Glycerol; GSH; Guanine; Homocysteine; L-Inositol; Ornithine; PPi; XAN; 5'-Deoxyadenosine; Calomide; Carnosine; Cbl; Citrate; Cys-Gly; Maltohexaose; Methanol; N-Acetyl-D-glucosamine; PM; Putrescine; Salicin; Spermidine; Thiamin; TRHL; Ursin; Oxidized glutathione; Adenine; Nicotinamide; D-Glutamate; Siroheme; Selenate; Menaquinone 7; 2-Demethylmenaquinone 8; Menaquinone 8; Ubiquinone-8; Nicotinamide ribonucleotide; 1,2-Diacyl-sn-glycerol dioctadecanoyl; L-Fucose; Amylose; H2O2; Sulfite.
Boundary reactions, boundary, leaves the system: Biomass; D-Lactate; Ethanol; Formate; Propionate; CO2; Acetate; Succinate; (S,S)-2,3-Butanediol; H2S; Acetaldehyde; Choline; Acetoacetate; Formaldehyde; Fumarate; indol; Isovaleric acid.